Arginine biosynthesis - Metamycoplasma cloacale
KEGG pathway mclo00220
Organism: Metamycoplasma cloacale (Prokaryotes > Bacteria > Mycoplasmatota > Metamycoplasma)
The steps and any description are KEGG's general ones. This genome's genes are matched to them by orthology.
Class: Metabolism > Amino acid metabolism

## Reactions
  Carbamoyl phosphate => L-Citrulline. Carbamoyl phosphate + L-Ornithine <=> Orthophosphate + L-Citrulline (R01398, EC 2.1.3.3). Catalysed by ornithine carbamoyltransferase: argF (DK849_02640).
  Ammonia <=> Carbamoyl phosphate. ATP + Ammonia + HCO3- <=> ADP + Carbamoyl phosphate + H2O (R00150, EC 2.7.2.2). Catalysed by carbamate kinase: DK849_02635.
  L-Arginine <=> L-Citrulline. L-Arginine + H2O <=> L-Citrulline + Ammonia (R00552, EC 3.5.3.6). Catalysed by arginine deiminase: arcA (DK849_00490).
